Organism: Gallus gallus

Receptors in cell-cell communication lists:
1. NGFR (Tumor necrosis factor receptor superfamily member 16): listed by ConnectomeDB2025; inferred from the human pair; PMID 27434667
2. NTRK1 (High affinity nerve growth factor receptor (Fragment)): listed by ConnectomeDB2025; inferred from the human pair; PMID 17439940
3. NTRK2 (BDNF/NT-3 growth factors receptor): listed by ConnectomeDB2025; inferred from the human pair; PMID 8621424
4. NTRK3 (NT-3 growth factor receptor): listed by ConnectomeDB2025; inferred from the human pair; PMID 7679912, 9488719

Ligand: NTF3
Protein name: Neurotrophin-3